Cellulose degradation in Dothidotthia symphoricarpi CBS 119687

Class: Glycan metabolism. Proteins placed by automatic annotation (unreviewed entries).

Other members. Genes: P153DRAFT_95112 (A0A6A6A1Y1), P153DRAFT_376466 (A0A6A6ABP7), P153DRAFT_374064 (A0A6A6AL50), P153DRAFT_283929 (A0A6A6AMW7), P153DRAFT_101389 (A0A6A6ASX0), P153DRAFT_392944 (A0A6A6ATR1)
